Ubiquinone and other terpenoid-quinone biosynthesis in Paraclostridium bifermentans MHMC 14
Subsystem of AGORA2 Paraclostridium bifermentans MHMC 14, a genome-scale metabolic model of Paraclostridium bifermentans MHMC 14, version 2.01. It holds 11 reactions and 1 gene.
Reactions are grouped by the subsystem they have in other AGORA2 strains.

- 2-Octaprenyl-6-methoxyphenol + 2 ATP + 3 H2O + NAD+ → 2-Octaprenyl-6-methoxy-1,4-benzoquinol + 2 ADP + 3 H+ + NADH + 2 phosphate in the cytoplasm. 2-octaprenyl-6-methoxyphenol hydroxylase (anaerobic) (EC 1.14.13.-), no gene assigned.
- 2-Octaprenyl-6-methoxy-1,4-benzoquinol + S-Adenosyl-L-methionine → 2-Octaprenyl-3-methyl-6-methoxy- 1,4-benzoquinol + S-Adenosyl-L-homocysteine + H+ in the cytoplasm. 2-Octaprenyl-6-methoxy-benzoquinol methylase (EC 2.1.1.201), no gene assigned.
- 2-Octaprenyl-3-methyl-6-methoxy- 1,4-benzoquinol + 2 ATP + 3 H2O + NAD+ → 2-Octaprenyl-3-methyl-5-hydroxy-6-methoxy-1,4-benzoquinol + 2 ADP + 3 H+ + NADH + 2 phosphate in the cytoplasm. 2-Octaprenyl-3-methyl-6-methoxy-1,4-benzoquinol hydroxylase (anaerobic) (EC 1.14.13.-), no gene assigned.
- 2-Octaprenyl-3-methyl-5-hydroxy-6-methoxy-1,4-benzoquinol + S-Adenosyl-L-methionine → S-Adenosyl-L-homocysteine + H+ + Ubiquinol-8 in the cytoplasm. 3-Dimethylubiquinonol 3-methyltransferase (EC 2.1.1.64), no gene assigned.
- S-Adenosyl-L-homocysteine + H+ + Menaquinone 7 → 2-Demethylmenaquinone 7 + S-Adenosyl-L-methionine in the cytoplasm. S-adenosylmethione:2-demthylmenaquinone methyltransferase (menaquinone 7), reversed (EC 2.1.1.163), no gene assigned.
- 2-Demethylmenaquinone 7 + CO2 + NADH + Diphosphate → 1,4-Dihydroxy-2-naphthoate + all-trans-Heptaprenyl diphosphate + NAD+ in the cytoplasm. 1,4-dihydroxy-2-naphthoate polyprenyltransferase (EC 2.5.1.74), no gene assigned.
- 1,4-Dihydroxy-2-naphthoate + H+ + all-trans-Octaprenyl diphosphate → 2-Demethylmenaquinol 8 + CO2 + Diphosphate in the cytoplasm. 1,4-dihydroxy-2-naphthoate octaprenyltransferase (EC 2.5.1.74), no gene assigned.
- 2-Demethylmenaquinol 8 + S-Adenosyl-L-methionine → S-Adenosyl-L-homocysteine + H+ + Menaquinol 8 in the cytoplasm. S-adenosylmethione:2-demthylmenaquinole methyltransferase (menaquinone 8) (EC 2.1.1.163), no gene assigned.
- S-Adenosyl-L-methionine + Demethylphylloquinone ⇌ S-Adenosyl-L-homocysteine + H+ + phylloquinone in the cytoplasm. 2-heptaprenyl-1,4-naphthoquinone methyltransferase (EC 2.1.1.163) (EC 2.1.1.-), encoded by Paraclostridium_bifermentans_MHMC_14__.RAST.CDS.2058 or Paraclostridium_bifermentans_MHMC_14__.RAST.CDS.2058.
- 2-Demethylmenaquinone 8 + S-Adenosyl-L-methionine → S-Adenosyl-L-homocysteine + H+ + Menaquinone 8 in the cytoplasm. S-adenosylmethione:2-demthylmenaquinone methyltransferase (menaquinone 8), encoded by Paraclostridium_bifermentans_MHMC_14__.RAST.CDS.2058.
- 2-Octaprenylphenol + 2 ATP + 3 H2O + NAD+ → 2-Octaprenyl-6-hydroxyphenol + 2 ADP + 3 H+ + NADH + 2 phosphate in the cytoplasm. 2-Octaprenylphenol hydroxylase (anaerobic), no gene assigned.